A KEGG organism pathway
Organism: Phocaeicola vulgatus (Prokaryotes > Bacteria > Bacteroidota > Phocaeicola)
Derived from the reference map by orthology, which does not show that the pathway is active here.

Reaction sequence 1
Step 1: 5-Phospho-alpha-D-ribose 1-diphosphate <=> 1-(5-Phospho-D-ribosyl)-ATP. 1-(5-Phospho-D-ribosyl)-ATP + Diphosphate <=> ATP + 5-Phospho-alpha-D-ribose 1-diphosphate (R01071, EC 2.4.2.17). Catalysed by ATP phosphoribosyltransferase: BVU_2361.
Step 2: 1-(5-Phospho-D-ribosyl)-ATP => Phosphoribosyl-AMP. 1-(5-Phospho-D-ribosyl)-ATP + H2O <=> Phosphoribosyl-AMP + Diphosphate (R04035, EC 3.6.1.31). Catalysed by phosphoribosyl-AMP cyclohydrolase / phosphoribosyl-ATP pyrophosphohydrolase: BVU_3854.
Step 3: Phosphoribosyl-AMP => 5-(5-Phospho-D-ribosylaminoformimino)-1-(5-phosphoribosyl)-imidazole-4-carboxamide. Phosphoribosyl-AMP + H2O <=> 5-(5-Phospho-D-ribosylaminoformimino)-1-(5-phosphoribosyl)-imidazole-4-carboxamide (R04037, EC 3.5.4.19). Catalysed by phosphoribosyl-AMP cyclohydrolase / phosphoribosyl-ATP pyrophosphohydrolase: BVU_3854.
Step 4: 5-(5-Phospho-D-ribosylaminoformimino)-1-(5-phosphoribosyl)-imidazole-4-carboxamide <=> N-(5'-Phospho-D-1'-ribulosylformimino)-5-amino-1-(5''-phospho-D-ribosyl)-4-imidazolecarboxamide (R04640, EC 5.3.1.16). Catalysed by phosphoribosylformimino-5-aminoimidazole carboxamide ribotide isomerase: BVU_3852.
Step 5: N-(5'-Phospho-D-1'-ribulosylformimino)-5-amino-1-(5''-phospho-D-ribosyl)-4-imidazolecarboxamide => D-erythro-1-(Imidazol-4-yl)glycerol 3-phosphate. N-(5'-Phospho-D-1'-ribulosylformimino)-5-amino-1-(5''-phospho-D-ribosyl)-4-imidazolecarboxamide + L-Glutamine <=> D-erythro-1-(Imidazol-4-yl)glycerol 3-phosphate + 1-(5'-Phosphoribosyl)-5-amino-4-imidazolecarboxamide + L-Glutamate (R04558, EC 4.3.2.10). Catalysed by imidazole glycerol-phosphate synthase subunit HisF: BVU_3853; imidazole glycerol-phosphate synthase subunit HisH: BVU_3851.
Step 6: D-erythro-1-(Imidazol-4-yl)glycerol 3-phosphate => 3-(Imidazol-4-yl)-2-oxopropyl phosphate. D-erythro-1-(Imidazol-4-yl)glycerol 3-phosphate <=> 3-(Imidazol-4-yl)-2-oxopropyl phosphate + H2O (R03457, EC 4.2.1.19). Catalysed by imidazoleglycerol-phosphate dehydratase / histidinol-phosphatase: BVU_2364.
Step 7: 3-(Imidazol-4-yl)-2-oxopropyl phosphate <=> L-Histidinol phosphate. L-Histidinol phosphate + 2-Oxoglutarate <=> 3-(Imidazol-4-yl)-2-oxopropyl phosphate + L-Glutamate (R03243, EC 2.6.1.9). Catalysed by histidinol-phosphate aminotransferase: BVU_2363.
Step 8: L-Histidinol phosphate => L-Histidinol. L-Histidinol phosphate + H2O <=> L-Histidinol + Orthophosphate (R03013, EC 3.1.3.15). Catalysed by imidazoleglycerol-phosphate dehydratase / histidinol-phosphatase: BVU_2364.
Step 9: L-Histidinol => L-Histidinal. L-Histidinol + NAD+ <=> L-Histidinal + NADH + H+ (R03012, EC 1.1.1.23). Catalysed by histidinol dehydrogenase: BVU_2362.
Step 10: L-Histidinal => L-Histidine. L-Histidinal + H2O + NAD+ <=> L-Histidine + NADH + H+ (R01163, EC 1.1.1.23). Catalysed by histidinol dehydrogenase: BVU_2362.

Reaction sequence 2 (genes listed for only part of it)
Step 1: L-Histidine => Urocanate. L-Histidine <=> Urocanate + Ammonia (R01168, EC 4.3.1.3). Catalysed by histidine ammonia-lyase: BVU_0338.
Step 2: Urocanate => 4-Imidazolone-5-propanoate. 4-Imidazolone-5-propanoate <=> Urocanate + H2O (R02914, EC 4.2.1.49). Catalysed by urocanate hydratase: BVU_0333.
Step 3: 4-Imidazolone-5-propanoate => N-Formimino-L-glutamate. 4-Imidazolone-5-propanoate + H2O <=> N-Formimino-L-glutamate (R02288, EC 3.5.2.7). Catalysed by imidazolonepropionase: BVU_0336.
Step 4: N-Formimino-L-glutamate => N-Formyl-L-glutamate. Reaction R02286. No gene is listed for this step.
Step 5: N-Formyl-L-glutamate => L-Glutamate. Reaction R00525. No gene is listed for this step.
* Alternative to steps 4-5: N-Formimino-L-glutamate <=> L-Glutamate. 5-Formiminotetrahydrofolate + L-Glutamate <=> Tetrahydrofolate + N-Formimino-L-glutamate (R02287, EC 2.1.2.5). Catalysed by glutamate formiminotransferase / 5-formyltetrahydrofolate cyclo-ligase: BVU_0334.

Name of this pathway: Histidine metabolism - Phocaeicola vulgatus
KEGG pathway bvu00340
Class: Metabolism > Amino acid metabolism

Modules complete in this genome
* Histidine biosynthesis, PRPP => histidine (M00026)
* Histidine degradation, histidine => N-formiminoglutamate => glutamate (M00045)
